Organism: SAR92 clade bacterium H455, genome GCA_024802545.1 (Gammaproteobacteria); 14 of 15 orthologous groups of one pathway present.

- AccA, Acetyl-CoA carboxylase alpha subunit (COG0825; EC 6.4.1.2): NYF23_08410 (UVW34054.1, 317 aa)
  hydrogencarbonate + acetyl-CoA + ATP = malonyl-CoA + ADP + phosphate + H(+)
- AccB, Biotin carboxyl carrier protein (COG0511): NYF23_00150 (UVW35033.1, 152 aa), NYF23_06390 (UVW36230.1, 595 aa), NYF23_09450 (UVW34247.1, 598 aa)
- AccC, Biotin carboxylase (COG0439; EC 6.3.4.14): NYF23_00155 (UVW35034.1, 446 aa)
  N(6)-biotinyl-L-lysyl-[protein] + hydrogencarbonate + ATP = N(6)-carboxybiotinyl-L-lysyl-[protein] + ADP + phosphate + H(+)
- AccD, Acetyl-CoA carboxylase beta subunit (COG0777; EC 6.4.1.2): NYF23_07370 (UVW33860.1, 290 aa)
  hydrogencarbonate + acetyl-CoA + ATP = malonyl-CoA + ADP + phosphate + H(+)
- FabD, Malonyl CoA-acyl carrier protein transacylase (COG0331; EC 2.3.1.39): NYF23_08205 (UVW34019.1, 311 aa)
  holo-[ACP] + malonyl-CoA = malonyl-[ACP] + CoA
- FabH, 3-oxoacyl-[acyl-carrier-protein] synthase III (COG0332; EC 2.3.1.41;EC 2.3.1.180): NYF23_04295 (UVW35835.1, 343 aa), NYF23_08420 (UVW34055.1, 366 aa)
  a fatty acyl-[ACP] + malonyl-[ACP] + H(+) = a 3-oxoacyl-[ACP] + holo-[ACP] + CO2; malonyl-[ACP] + acetyl-CoA + H(+) = 3-oxobutanoyl-[ACP] + CO2 + CoA
- FabG, 3-oxoacyl-[acyl-carrier-protein] reductase (COG1028; EC 1.1.1.100): NYF23_02720 (UVW35534.1, 248 aa), NYF23_03080 (UVW35603.1, 274 aa), NYF23_04320 (UVW35839.1, 255 aa), NYF23_04450 (UVW35865.1, 295 aa), NYF23_04465 (UVW35868.1, 262 aa), NYF23_04520 (UVW35879.1, 258 aa), NYF23_04525 (UVW35880.1, 256 aa), NYF23_04555 (UVW35886.1, 252 aa), NYF23_04560 (UVW35887.1, 269 aa), NYF23_04575 (UVW36325.1, 251 aa), NYF23_04940 (UVW35955.1, 255 aa), NYF23_05600 (UVW36085.1, 256 aa), NYF23_06115 (UVW36182.1, 304 aa), NYF23_06440 (UVW36239.1, 254 aa), NYF23_08200 (UVW34018.1, 247 aa), NYF23_08535 (UVW34076.1, 445 aa), NYF23_08565 (UVW34082.1, 303 aa), NYF23_10020 (UVW34351.1, 268 aa), NYF23_10075 (UVW34361.1, 275 aa), NYF23_10090 (UVW36363.1, 261 aa), NYF23_10100 (UVW34365.1, 250 aa), NYF23_10845 (UVW34503.1, 255 aa), NYF23_11040 (UVW34540.1, 248 aa), NYF23_11570 (UVW34642.1, 258 aa), NYF23_11635 (UVW34655.1, 256 aa), NYF23_11640 (UVW34656.1, 253 aa), NYF23_11670 (UVW34662.1, 255 aa), NYF23_11695 (UVW34667.1, 253 aa), NYF23_11700 (UVW34668.1, 249 aa), NYF23_11705 (UVW34669.1, 253 aa), NYF23_11710 (UVW34670.1, 265 aa), NYF23_11820 (UVW34692.1, 257 aa), NYF23_12985 (UVW34913.1, 226 aa)
  a (3R)-hydroxyacyl-[ACP] + NADP(+) = a 3-oxoacyl-[ACP] + NADPH + H(+)
- FabA, 3-hydroxymyristoyl/3-hydroxydecanoyl-[acyl carrier protein] dehydratase (COG0764; EC 4.2.1.59): NYF23_08440 (UVW36350.1, 148 aa), NYF23_10555 (UVW34447.1, 173 aa)
  a (3R)-hydroxyacyl-[ACP] = a (2E)-enoyl-[ACP] + H2O
- FabB, 3-oxoacyl-[acyl-carrier-protein] synthase (COG0304; EC 2.3.1.41): NYF23_01215 (UVW35240.1, 649 aa), NYF23_10560 (UVW34448.1, 404 aa)
  a fatty acyl-[ACP] + malonyl-[ACP] + H(+) = a 3-oxoacyl-[ACP] + holo-[ACP] + CO2
- PaaJ, Acetyl-CoA acetyltransferase (COG0183; EC 2.3.1.9): NYF23_02410 (UVW35475.1, 411 aa), NYF23_04445 (UVW35864.1, 384 aa), NYF23_04470 (UVW35869.1, 399 aa), NYF23_08540 (UVW34077.1, 426 aa), NYF23_08560 (UVW34081.1, 393 aa), NYF23_11545 (UVW34637.1, 380 aa), NYF23_12335 (UVW34788.1, 392 aa)
  2 acetyl-CoA = acetoacetyl-CoA + CoA
- FadB, 3-hydroxyacyl-CoA dehydrogenase (COG1250; EC 1.1.1.35): NYF23_02380 (UVW35469.1, 394 aa), NYF23_06810 (UVW33757.1, 704 aa), NYF23_07845 (UVW33950.1, 718 aa)
  a (3S)-3-hydroxyacyl-CoA + NAD(+) = a 3-oxoacyl-CoA + NADH + H(+)
- CaiD, Enoyl-CoA hydratase/carnithine racemase (COG1024; EC 4.2.1.17;EC 4.2.1.149): NYF23_02655 (UVW35521.1, 366 aa), NYF23_04355 (UVW35846.1, 249 aa), NYF23_04430 (UVW35861.1, 291 aa), NYF23_04615 (UVW35896.1, 259 aa), NYF23_05595 (UVW36084.1, 270 aa), NYF23_06455 (UVW36242.1, 218 aa), NYF23_06505 (UVW36252.1, 275 aa), NYF23_06605 (UVW36272.1, 225 aa), NYF23_06810 (UVW33757.1, 704 aa), NYF23_07405 (UVW33867.1, 248 aa), NYF23_07805 (UVW33945.1, 250 aa), NYF23_07845 (UVW33950.1, 718 aa), NYF23_08635 (UVW34096.1, 271 aa), NYF23_11665 (UVW34661.1, 276 aa), NYF23_11730 (UVW34674.1, 294 aa)
  (1) a 4-saturated-(3S)-3-hydroxyacyl-CoA = a (3E)-enoyl-CoA + H2O. (2) a (3S)-3-hydroxyacyl-CoA = a (2E)-enoyl-CoA + H2O; (R)-carnitinyl-CoA = crotonobetainyl-CoA + H2O
- CaiA, Acyl-CoA dehydrogenase (COG1960; EC 1.3.99.-): NYF23_04330 (UVW35841.1, 372 aa), NYF23_04335 (UVW35842.1, 396 aa), NYF23_04400 (UVW35855.1, 372 aa), NYF23_04435 (UVW35862.1, 388 aa), NYF23_04440 (UVW35863.1, 369 aa), NYF23_04455 (UVW35866.1, 402 aa), NYF23_04460 (UVW35867.1, 397 aa), NYF23_05530 (UVW36071.1, 394 aa), NYF23_05590 (UVW36083.1, 393 aa), NYF23_06100 (UVW36179.1, 392 aa), NYF23_06105 (UVW36180.1, 379 aa), NYF23_06110 (UVW36181.1, 404 aa), NYF23_06840 (UVW33763.1, 388 aa), NYF23_07150 (UVW33819.1, 592 aa), NYF23_08585 (UVW34086.1, 401 aa), NYF23_08590 (UVW34087.1, 385 aa), NYF23_08610 (UVW34091.1, 387 aa), NYF23_08615 (UVW34092.1, 394 aa), NYF23_08660 (UVW34101.1, 390 aa), NYF23_09535 (UVW34262.1, 603 aa), NYF23_09925 (UVW34333.1, 600 aa), NYF23_11645 (UVW34657.1, 385 aa), NYF23_11650 (UVW34658.1, 395 aa), NYF23_11725 (UVW34673.1, 409 aa), NYF23_12730 (UVW34862.1, 380 aa)
- AcpP, Acyl carrier protein (COG0236): NYF23_05120 (UVW35991.1, 85 aa), NYF23_05940 (UVW36148.1, 107 aa), NYF23_06350 (UVW36223.1, 152 aa), NYF23_08195 (UVW34017.1, 77 aa), NYF23_09990 (UVW34346.1, 92 aa)
Not found in this genome: FabI (COG0623)

Pathway or system: Fatty acids biosynthesis.
